Organism: Nocardioides psychrotolerans. Proteins placed by automatic annotation (unreviewed entries).

Sub-pathway: L-valine from pyruvate
Step 1 of 4: acetolactate synthase (EC 2.2.1.6). Genes: SAMN05216561_102139 (A0A1I3CNH9), SAMN05216561_102140 (A0A1I3CNU2)
  2 pyruvate + H(+) = (2S)-2-acetolactate + CO2 [RHEA:25249]
Step 2 of 4: ketol-acid reductoisomerase (NADP(+)) (EC 1.1.1.86); ketol-acid reductoisomerase [NAD(P)(+)] (EC 1.1.1.383). Genes: ilvC (SAMN05216561_102141, A0A1I3CN33)
  (2R)-2,3-dihydroxy-3-methylbutanoate + NADP(+) = (2S)-2-acetolactate + NADPH + H(+) [RHEA:22068]
  (2R,3R)-2,3-dihydroxy-3-methylpentanoate + NADP(+) = (S)-2-ethyl-2-hydroxy-3-oxobutanoate + NADPH + H(+) [RHEA:13493]
Step 3 of 4: dihydroxy-acid dehydratase (EC 4.2.1.9). Genes: ilvD (SAMN05216561_102131, A0A1I3CMB7)
  (2R,3R)-2,3-dihydroxy-3-methylpentanoate = (S)-3-methyl-2-oxopentanoate + H2O [RHEA:27694]
  (2R)-2,3-dihydroxy-3-methylbutanoate = 3-methyl-2-oxobutanoate + H2O [RHEA:24809]
Step 4 of 4: branched-chain-amino-acid transaminase (EC 2.6.1.42). Genes: SAMN05216561_102169 (A0A1I3CQE9)
  L-leucine + 2-oxoglutarate = 4-methyl-2-oxopentanoate + L-glutamate [RHEA:18321]
  L-valine + 2-oxoglutarate = 3-methyl-2-oxobutanoate + L-glutamate [RHEA:24813]
  L-isoleucine + 2-oxoglutarate = (S)-3-methyl-2-oxopentanoate + L-glutamate [RHEA:24801]

Pathway: L-valine biosynthesis (amino-acid biosynthesis) in Nocardioides psychrotolerans.
